# Glutathione metabolism - Flavivirga eckloniae
KEGG pathway fek00480
Organism: Flavivirga eckloniae (Prokaryotes > Bacteria > Bacteroidota > Flavivirga)
Genes are placed on KEGG's reference pathway by orthology. The organism may not use every step.
Class: Metabolism > Metabolism of other amino acids

[Reactions]
* gamma-L-Glutamyl-L-cysteine => Glutathione. ATP + gamma-L-Glutamyl-L-cysteine + Glycine <=> ADP + Orthophosphate + Glutathione (R00497, EC 6.3.2.3). Catalysed by glutathione synthase: C1H87_22860.
* 5-Oxoproline => L-Glutamate. ATP + 5-Oxoproline + 2 H2O <=> ADP + Orthophosphate + L-Glutamate (R00251, EC 3.5.2.9). Catalysed by 5-oxoprolinase (ATP-hydrolysing) subunit A: C1H87_02150; 5-oxoprolinase (ATP-hydrolysing) subunit C: C1H87_02140.
* Glutathione => Glutathione disulfide. Hydrogen peroxide + 2 Glutathione <=> Glutathione disulfide + 2 H2O (R00274, EC 1.11.1.9). Catalysed by glutathione peroxidase: C1H87_04365.
* Glutathione => Cys-Gly + L-Glutamate. Glutathione + H2O <=> Cys-Gly + L-Glutamate (R00494, EC 3.4.19.13). Catalysed by gamma-glutamyltranspeptidase / glutathione hydrolase: ggt (C1H87_01640).
* Cys-Gly => Glycine + L-Cysteine. Cys-Gly + H2O <=> L-Cysteine + Glycine (R00899, EC 3.4.11.2, 3.4.13.-). Catalysed by aminopeptidase N: C1H87_22925; dipeptidase D: C1H87_19990.
* Glutathione + L-Amino acid => (5-L-Glutamyl)-L-amino acid + Cys-Gly. Glutathione + L-Amino acid <=> Cys-Gly + (5-L-Glutamyl)-L-amino acid (R01262, EC 2.3.2.2). Catalysed by gamma-glutamyltranspeptidase / glutathione hydrolase: ggt.
* R-S-Glutathione => R-S-Cysteinylglycine + L-Glutamate. R-S-Glutathione + H2O <=> R-S-Cysteinylglycine + L-Glutamate (R03916, EC 2.3.2.2). Catalysed by gamma-glutamyltranspeptidase / glutathione hydrolase: ggt.
* R-S-Cysteinylglycine => S-Substituted L-cysteine + Glycine. R-S-Cysteinylglycine + H2O <=> S-Substituted L-cysteine + Glycine (R04951, EC 3.4.11.2, 3.4.13.-). Catalysed by aminopeptidase N: C1H87_22925; dipeptidase D: C1H87_19990.
* NADP+ => NADPH. Isocitrate + NADP+ <=> 2-Oxoglutarate + CO2 + NADPH + H+ (R00267, EC 1.1.1.42). Catalysed by isocitrate dehydrogenase: C1H87_03675.
